L-threonine degradation via oxydo-reductase pathway in Mucilaginibacter psychrotolerans

Class: Amino-acid degradation. Proteins placed by automatic annotation (unreviewed entries).

Sub-pathway: glycine from L-threonine
Step 2 of 2: glycine C-acetyltransferase (EC 2.3.1.29). Genes: kbl (E2R66_09585, A0A4Y8SI17)
  glycine + acetyl-CoA = (2S)-2-amino-3-oxobutanoate + CoA [RHEA:20736]
